A KEGG organism pathway
Organism: Acidobacterium capsulatum (Prokaryotes > Bacteria > Acidobacteriota > Acidobacterium)
Genes are placed on KEGG's reference pathway by orthology. The organism may not use every step.

Reaction sequence 1
Step 1: Tetrahydrofolate <=> 5,10-Methylenetetrahydrofolate. 5,10-Methylenetetrahydrofolate + Glycine + H2O <=> Tetrahydrofolate + L-Serine (R00945, EC 2.1.2.1). Catalysed by glycine hydroxymethyltransferase: glyA (ACP_2846).
Step 2: 5,10-Methylenetetrahydrofolate <=> 5,10-Methenyltetrahydrofolate. 5,10-Methylenetetrahydrofolate + NADP+ <=> 5,10-Methenyltetrahydrofolate + NADPH (R01220, EC 1.5.1.5). Catalysed by methylenetetrahydrofolate dehydrogenase (NADP+) / methenyltetrahydrofolate cyclohydrolase: folD (ACP_3313).
Step 3: 5,10-Methenyltetrahydrofolate <=> 10-Formyltetrahydrofolate. 5,10-Methenyltetrahydrofolate + H2O <=> 10-Formyltetrahydrofolate + H+ (R01655, EC 3.5.4.9). Catalysed by methylenetetrahydrofolate dehydrogenase (NADP+) / methenyltetrahydrofolate cyclohydrolase: folD.
Step 4: 10-Formyltetrahydrofolate <=> Tetrahydrofolate. Tetrahydrofolate + Formate + ATP <=> ADP + Orthophosphate + 10-Formyltetrahydrofolate (R00943, EC 6.3.4.3). Catalysed by formate--tetrahydrofolate ligase: fhs (ACP_0733).

Reaction sequence 2 (genes listed for only part of it)
Step 1: L-Methionine => S-Adenosyl-L-methionine. Orthophosphate + Diphosphate + S-Adenosyl-L-methionine <=> ATP + L-Methionine + H2O (R00177, EC 2.5.1.6). Catalysed by S-adenosylmethionine synthetase: metK (ACP_1783).
Step 2: S-Adenosyl-L-methionine => S-Adenosyl-L-homocysteine. Reaction R04858. No gene is listed for this step.
Step 3: S-Adenosyl-L-homocysteine => L-Homocysteine. S-Adenosyl-L-homocysteine + H2O <=> Adenosine + L-Homocysteine (R00192, EC 3.13.2.1). Catalysed by adenosylhomocysteinase: ahcY (ACP_2455).
Step 4: L-Serine + L-Homocysteine => L-Cystathionine. Reaction R01290. No gene is listed for this step.

Further reactions
  5-Methyltetrahydrofolate <=> Tetrahydrofolate. 5-Methyltetrahydrofolate + L-Homocysteine <=> Tetrahydrofolate + L-Methionine (R00946, EC 2.1.1.13). Catalysed by 5-methyltetrahydrofolate--homocysteine methyltransferase: metH (ACP_3337); methionine synthase / methylenetetrahydrofolate reductase (NADH): ACP_1004.
  Tetrahydrofolate <=> 5,10-Methylenetetrahydrofolate. [Protein]-S8-aminomethyldihydrolipoyllysine + Tetrahydrofolate <=> Dihydrolipoylprotein + 5,10-Methylenetetrahydrofolate + Ammonia (R04125, EC 2.1.2.10). Catalysed by glycine cleavage system T protein (aminomethyltransferase): gcvT (ACP_2096).
  5,10-Methylenetetrahydrofolate => 5-Methyltetrahydrofolate. 5-Methyltetrahydrofolate + NAD+ <=> 5,10-Methylenetetrahydrofolate + NADH + H+ (R07168, EC 1.5.1.54). Catalysed by methionine synthase / methylenetetrahydrofolate reductase (NADH): ACP_1004.
  5,10-Methenyltetrahydrofolate => Folinic acid. Folinic acid <=> 5,10-Methenyltetrahydrofolate + H2O (R02300, EC 2.1.2.10). Catalysed by glycine cleavage system T protein (aminomethyltransferase): gcvT.
  Folinic acid => 5,10-Methenyltetrahydrofolate. ATP + Folinic acid + H+ <=> ADP + Orthophosphate + 5,10-Methenyltetrahydrofolate (R02301, EC 6.3.3.2). Catalysed by glutamate formiminotransferase / 5-formyltetrahydrofolate cyclo-ligase: ftcD (ACP_0519).
  5-Formiminotetrahydrofolate <=> Tetrahydrofolate. 5-Formiminotetrahydrofolate + L-Glutamate <=> Tetrahydrofolate + N-Formimino-L-glutamate (R02287, EC 2.1.2.5). Catalysed by glutamate formiminotransferase / 5-formyltetrahydrofolate cyclo-ligase: ftcD.
  5,10-Methenyltetrahydrofolate => Tetrahydrofolate. 5'-Phosphoribosylglycinamide + 5,10-Methenyltetrahydrofolate + H2O <=> 5'-Phosphoribosyl-N-formylglycinamide + Tetrahydrofolate (R04326, EC 2.1.2.2). Catalysed by phosphoribosylglycinamide formyltransferase 1: purN (ACP_1375).
  Folinic acid => Tetrahydrofolate. Folinic acid + L-Glutamate <=> Tetrahydrofolate + N-Formyl-L-glutamate (R03189, EC 2.1.2.5). Catalysed by glutamate formiminotransferase / 5-formyltetrahydrofolate cyclo-ligase: ftcD.
  10-Formyltetrahydrofolate <=> Tetrahydrofolate. 10-Formyltetrahydrofolate + 5'-Phosphoribosylglycinamide <=> Tetrahydrofolate + 5'-Phosphoribosyl-N-formylglycinamide (R04325, EC 2.1.2.2). Catalysed by phosphoribosylglycinamide formyltransferase 1: purN.
  10-Formyltetrahydrofolate <=> Tetrahydrofolate. 10-Formyltetrahydrofolate + 1-(5'-Phosphoribosyl)-5-amino-4-imidazolecarboxamide <=> Tetrahydrofolate + 1-(5'-Phosphoribosyl)-5-formamido-4-imidazolecarboxamide (R04560, EC 2.1.2.3). Catalysed by phosphoribosylaminoimidazolecarboxamide formyltransferase / IMP cyclohydrolase: purH (ACP_3297).
  L-Homocysteine => L-Methionine. S-Methyl-L-methionine + L-Homocysteine <=> 2 L-Methionine (R11063, EC 2.1.1.10). Catalysed by homocysteine S-methyltransferase: ACP_1392.

Other genes on the map
  ACP_2098: putative glycine cleavage system P-protein, subunit 1 [K00282; EC 1.4.4.2]
  ACP_2099: putative glycine cleavage system P-protein, subunit 2 [K00283; EC 1.4.4.2]
  lpdA (ACP_2857): dihydrolipoyl dehydrogenase [K00382; EC 1.8.1.4]
  gcvH (ACP_2097): glycine cleavage system H protein [K02437]

This pathway is One carbon pool by folate - Acidobacterium capsulatum.
KEGG pathway aca00670
Class: Metabolism > Metabolism of cofactors and vitamins

Modules complete in this genome
  C1-unit interconversion, prokaryotes (M00140)
  Glycine cleavage system (M00621)
